Pathway: Xylene degradation - Hydrogenophilus thermoluteolus
KEGG pathway htl00622
Organism: Hydrogenophilus thermoluteolus (Prokaryotes > Bacteria > other Pseudomonadota > Hydrogenophilus)
Genes are placed on KEGG's reference pathway by orthology. The organism may not use every step.
Class: Metabolism > Xenobiotics biodegradation and metabolism

[Catechol meta-cleavage, catechol => acetyl-CoA / 4-methylcatechol => propanoyl-CoA (module M00569, complete in this genome)]
1) Catechol => 2-Hydroxymuconate semialdehyde. Catechol + Oxygen <=> 2-Hydroxymuconate semialdehyde (R00816, EC 1.13.11.2). Catalysed by catechol 2,3-dioxygenase: HPTL_0060.
2) 2-Hydroxymuconate semialdehyde => 2-Hydroxymuconate. 2-Hydroxymuconate semialdehyde + NAD+ + H2O <=> 2-Hydroxymuconate + NADH + H+ (R02762, EC 1.2.1.85). Catalysed by aminomuconate-semialdehyde/2-hydroxymuconate-6-semialdehyde dehydrogenase: HPTL_0058.
3) 2-Hydroxymuconate <=> gamma-Oxalocrotonate (R03966, EC 5.3.2.6). Catalysed by 4-oxalocrotonate tautomerase: HPTL_0043.
4) gamma-Oxalocrotonate => 2-Hydroxy-2,4-pentadienoate. gamma-Oxalocrotonate <=> 2-Hydroxy-2,4-pentadienoate + CO2 (R02602, EC 4.1.1.77). Catalysed by 2-oxo-3-hexenedioate decarboxylase: HPTL_0045.
- Alternative to steps 2-4: 2-Hydroxymuconate semialdehyde => 2-Hydroxy-2,4-pentadienoate. 2-Hydroxy-2,4-pentadienoate + Formate <=> 2-Hydroxymuconate semialdehyde + H2O (R02604, EC 3.7.1.9). Catalysed by 2-hydroxymuconate-semialdehyde hydrolase: HPTL_0051.
5) 2-Hydroxy-2,4-pentadienoate => 4-Hydroxy-2-oxopentanoate. 2-Hydroxy-2,4-pentadienoate + H2O <=> 4-Hydroxy-2-oxopentanoate (R02601, EC 4.2.1.80). Catalysed by 2-oxopent-4-enoate/cis-2-oxohex-4-enoate hydratase: HPTL_0050.
6) 4-Hydroxy-2-oxopentanoate => Pyruvate + Acetaldehyde. Acetaldehyde + Pyruvate <=> 4-Hydroxy-2-oxopentanoate (R00750, EC 4.1.3.39). Catalysed by 4-hydroxy-2-oxovalerate/4-hydroxy-2-oxohexanoate aldolase: HPTL_0047.
7) Acetaldehyde <=> Acetyl-CoA. Acetaldehyde + CoA + NAD+ <=> Acetyl-CoA + NADH + H+ (R00228, EC 1.2.1.10). Catalysed by acetaldehyde/propanal dehydrogenase: HPTL_0048.
8) New starting compound: 4-Methylcatechol => 2-Hydroxy-5-methyl-cis,cis-muconic semialdehyde. 4-Methylcatechol + Oxygen <=> 2-Hydroxy-5-methyl-cis,cis-muconic semialdehyde (R05295, EC 1.13.11.2). Catalysed by catechol 2,3-dioxygenase: HPTL_0060.
9) 2-Hydroxy-5-methyl-cis,cis-muconic semialdehyde => 2-Hydroxy-5-methyl-cis,cis-muconate. 2-Hydroxy-5-methyl-cis,cis-muconic semialdehyde + NAD+ + H2O <=> 2-Hydroxy-5-methyl-cis,cis-muconate + NADH + H+ (R05353, EC 1.2.1.85). Catalysed by aminomuconate-semialdehyde/2-hydroxymuconate-6-semialdehyde dehydrogenase: HPTL_0058.
10) 2-Hydroxy-5-methyl-cis,cis-muconate <=> 2-Oxo-5-methyl-cis-muconate (R05389, EC 5.3.2.6). Catalysed by 4-oxalocrotonate tautomerase: HPTL_0043.
11) 2-Oxo-5-methyl-cis-muconate => 2-Hydroxy-cis-hex-2,4-dienoate. 2-Oxo-5-methyl-cis-muconate <=> 2-Hydroxy-cis-hex-2,4-dienoate + CO2 (R05374, EC 4.1.1.77). Catalysed by 2-oxo-3-hexenedioate decarboxylase: HPTL_0045.
- Alternative to steps 9-11: 2-Hydroxy-5-methyl-cis,cis-muconic semialdehyde => 2-Hydroxy-cis-hex-2,4-dienoate. 2-Hydroxy-5-methyl-cis,cis-muconic semialdehyde + H2O <=> Formate + 2-Hydroxy-cis-hex-2,4-dienoate (R05865, EC 3.7.1.9). Catalysed by 2-hydroxymuconate-semialdehyde hydrolase: HPTL_0051.
12) 2-Hydroxy-cis-hex-2,4-dienoate => 4-Hydroxy-2-oxohexanoic acid. 2-Hydroxy-cis-hex-2,4-dienoate + H2O <=> 4-Hydroxy-2-oxohexanoic acid (R05864, EC 4.2.1.132). Catalysed by 2-oxopent-4-enoate/cis-2-oxohex-4-enoate hydratase: HPTL_0050.
13) 4-Hydroxy-2-oxohexanoic acid => Pyruvate + Propanal. Propanal + Pyruvate <=> 4-Hydroxy-2-oxohexanoic acid (R05298, EC 4.1.3.43). Catalysed by 4-hydroxy-2-oxovalerate/4-hydroxy-2-oxohexanoate aldolase: HPTL_0047.
14) Propanal <=> Propanoyl-CoA. Propanal + NAD+ + CoA <=> Propanoyl-CoA + NADH + H+ (R09097, EC 1.2.1.87). Catalysed by acetaldehyde/propanal dehydrogenase: HPTL_0048.

[Further reactions]
- 2,3-Dihydroxytoluene => 2-Hydroxy-6-keto-2,4-heptadienoate. 2,3-Dihydroxytoluene + Oxygen <=> 2-Hydroxy-6-keto-2,4-heptadienoate (R04089, EC 1.13.11.2). Catalysed by catechol 2,3-dioxygenase: HPTL_0060.

[Modules complete in this genome]
- Catechol meta-cleavage, catechol => acetyl-CoA / 4-methylcatechol => propanoyl-CoA (M00569)
